Pathway: Citrate cycle (TCA cycle) - Hyphomicrobium sp. MC1
KEGG pathway hmc00020
Organism: Hyphomicrobium sp. MC1 (Prokaryotes > Bacteria > Alphaproteobacteria > Hyphomicrobium)
The steps and any description are KEGG's general ones. This genome's genes are matched to them by orthology.
Class: Metabolism > Carbohydrate metabolism

[Citrate cycle (TCA cycle, Krebs cycle) (module M00009, complete in this genome)]
(1) Acetyl-CoA + Oxaloacetate <=> Citrate. Citrate + CoA <=> Acetyl-CoA + H2O + Oxaloacetate (R00351, EC 2.3.3.1). Catalysed by citrate synthase: gltA (HYPMC_2859).
(2) Citrate <=> Isocitrate. Citrate <=> cis-Aconitate + H2O (R01325, EC 4.2.1.3). Catalysed by aconitate hydratase: acnA (HYPMC_4584). Then: Isocitrate <=> cis-Aconitate + H2O (R01900, EC 4.2.1.3). Catalysed by aconitate hydratase: acnA. Alternatively: Citrate <=> Isocitrate (R01324, EC 4.2.1.3). Catalysed by aconitate hydratase: acnA.
(3) Isocitrate => 2-Oxoglutarate. Isocitrate + NADP+ <=> Oxalosuccinate + NADPH + H+ (R01899, EC 1.1.1.42). Catalysed by isocitrate dehydrogenase: icd (HYPMC_1404). Then: Oxalosuccinate <=> 2-Oxoglutarate + CO2 (R00268, EC 1.1.1.42). Catalysed by isocitrate dehydrogenase: icd. Alternatively: Isocitrate + NADP+ <=> 2-Oxoglutarate + CO2 + NADPH + H+ (R00267, EC 1.1.1.42). Catalysed by isocitrate dehydrogenase: icd.
(4) 2-Oxoglutarate + Enzyme N6-(lipoyl)lysine => [Dihydrolipoyllysine-residue succinyltransferase] S-succinyldihydrolipoyllysine. 2-Oxoglutarate + Thiamin diphosphate <=> 3-Carboxy-1-hydroxypropyl-ThPP + CO2 (R00621, EC 1.2.4.2). Catalysed by 2-oxoglutarate dehydrogenase E1 component: sucA (HYPMC_4525). Then: 3-Carboxy-1-hydroxypropyl-ThPP + Enzyme N6-(lipoyl)lysine <=> [Dihydrolipoyllysine-residue succinyltransferase] S-succinyldihydrolipoyllysine + Thiamin diphosphate (R03316, EC 1.2.4.2). Catalysed by 2-oxoglutarate dehydrogenase E1 component: sucA. Alternatively: 2-Oxoglutarate + Enzyme N6-(lipoyl)lysine <=> [Dihydrolipoyllysine-residue succinyltransferase] S-succinyldihydrolipoyllysine + CO2 (R01700, EC 1.2.4.2). Catalysed by 2-oxoglutarate dehydrogenase E1 component: sucA.
(5) [Dihydrolipoyllysine-residue succinyltransferase] S-succinyldihydrolipoyllysine <=> Succinyl-CoA + Enzyme N6-(dihydrolipoyl)lysine. Succinyl-CoA + Enzyme N6-(dihydrolipoyl)lysine <=> CoA + [Dihydrolipoyllysine-residue succinyltransferase] S-succinyldihydrolipoyllysine (R02570, EC 2.3.1.61). Catalysed by 2-oxoglutarate dehydrogenase E2 component (dihydrolipoamide succinyltransferase): sucB (HYPMC_4524).
(6) Enzyme N6-(dihydrolipoyl)lysine <=> Enzyme N6-(lipoyl)lysine. Enzyme N6-(dihydrolipoyl)lysine + NAD+ <=> Enzyme N6-(lipoyl)lysine + NADH + H+ (R07618, EC 1.8.1.4). Catalysed by dihydrolipoyl dehydrogenase: lpdA (HYPMC_0538), lpd (HYPMC_4522).
(7) Succinyl-CoA <=> Succinate. ATP + Succinate + CoA <=> ADP + Orthophosphate + Succinyl-CoA (R00405, EC 6.2.1.5). Catalysed by succinyl-CoA synthetase alpha subunit: sucD (HYPMC_4526); succinyl-CoA synthetase beta subunit: sucC (HYPMC_4527).
(8) Succinate <=> Fumarate. Quinone + Succinate <=> Hydroquinone + Fumarate (R02164, EC 1.3.5.1). Catalysed by succinate dehydrogenase flavoprotein subunit: sdhA (HYPMC_4600); succinate dehydrogenase iron-sulfur subunit: sdhB (HYPMC_4603); succinate dehydrogenase cytochrome b subunit: sdhC (HYPMC_4598); succinate dehydrogenase membrane anchor subunit: HYPMC_4599.
(9) Fumarate <=> (S)-Malate. (S)-Malate <=> Fumarate + H2O (R01082, EC 4.2.1.2). Catalysed by fumarate hydratase, class II: fumC (HYPMC_3900).
(10) (S)-Malate <=> Oxaloacetate. (S)-Malate + NAD+ <=> Oxaloacetate + NADH + H+ (R00342, EC 1.1.1.37). Catalysed by malate dehydrogenase: mdh (HYPMC_4529).

[Pyruvate oxidation, pyruvate => acetyl-CoA (module M00307, complete in this genome)]
(1) Pyruvate + Thiamin diphosphate => 2-(alpha-Hydroxyethyl)thiamine diphosphate. Pyruvate + Thiamin diphosphate <=> 2-(alpha-Hydroxyethyl)thiamine diphosphate + CO2 (R00014, EC 1.2.4.1). Catalysed by pyruvate dehydrogenase E1 component: aceE (HYPMC_0536).
(2) 2-(alpha-Hydroxyethyl)thiamine diphosphate + Enzyme N6-(lipoyl)lysine <=> [Dihydrolipoyllysine-residue acetyltransferase] S-acetyldihydrolipoyllysine + Thiamin diphosphate (R03270, EC 1.2.4.1). Catalysed by pyruvate dehydrogenase E1 component: aceE.
(3) [Dihydrolipoyllysine-residue acetyltransferase] S-acetyldihydrolipoyllysine <=> Acetyl-CoA + Enzyme N6-(dihydrolipoyl)lysine. Acetyl-CoA + Enzyme N6-(dihydrolipoyl)lysine <=> CoA + [Dihydrolipoyllysine-residue acetyltransferase] S-acetyldihydrolipoyllysine (R02569, EC 2.3.1.12). Catalysed by pyruvate dehydrogenase E2 component (dihydrolipoyllysine-residue acetyltransferase): pdhB (HYPMC_0537).
Alternative to steps 1-3: Pyruvate => Acetyl-CoA. Pyruvate + CoA + NAD+ <=> Acetyl-CoA + CO2 + NADH + H+ (R00209, EC 1.2.1.104). Catalysed by pyruvate dehydrogenase E1 component: aceE; dihydrolipoyl dehydrogenase: lpdA, lpd; pyruvate dehydrogenase E2 component (dihydrolipoyllysine-residue acetyltransferase): pdhB.
(4) Enzyme N6-(dihydrolipoyl)lysine <=> Enzyme N6-(lipoyl)lysine. Reaction R07618 (lpdA, lpd), as in step 6 of module M00009.

[Further reactions]
Oxaloacetate => Phosphoenolpyruvate. ATP + Oxaloacetate <=> ADP + Phosphoenolpyruvate + CO2 (R00341, EC 4.1.1.49). Catalysed by phosphoenolpyruvate carboxykinase (ATP): pck (HYPMC_0568).

[Modules complete in this genome]
Citrate cycle, first carbon oxidation, oxaloacetate => 2-oxoglutarate (M00010)
Citrate cycle, second carbon oxidation, 2-oxoglutarate => oxaloacetate (M00011)
Gluconeogenesis, oxaloacetate => fructose-6P (M00003)
Citrate cycle (TCA cycle, Krebs cycle) (M00009)
Pyruvate oxidation, pyruvate => acetyl-CoA (M00307)
